D-Amino acid metabolism - Lentilactobacillus terminaliae
KEGG pathway ltm00470
Organism: Lentilactobacillus terminaliae (Prokaryotes > Bacteria > Bacilli > Lentilactobacillus)
Genes are placed on KEGG's reference pathway by orthology. The organism may not use every step.
Only part of this genome's gene assignments is listed here.
Class: Metabolism > Metabolism of other amino acids

[Reactions]
L-Alanine <=> D-Alanine (R00401, EC 5.1.1.1). Catalysed by alanine racemase: alr (O0236_003385).
D-Glutamate => UDP-N-acetylmuramoyl-L-alanyl-D-glutamate. ATP + UDP-N-acetylmuramoyl-L-alanine + D-Glutamate <=> ADP + Orthophosphate + UDP-N-acetylmuramoyl-L-alanyl-D-glutamate (R02783, EC 6.3.2.9). Catalysed by UDP-N-acetylmuramoylalanine--D-glutamate ligase: murD (O0236_008015).
L-Glutamate <=> D-Glutamate (R00260, EC 5.1.1.3). Catalysed by glutamate racemase: murI (O0236_006055).
LL-2,6-Diaminoheptanedioate <=> meso-2,6-Diaminoheptanedioate (R02735, EC 5.1.1.7). Catalysed by diaminopimelate epimerase: dapF (O0236_001550).
meso-2,6-Diaminoheptanedioate => L-Lysine. meso-2,6-Diaminoheptanedioate <=> L-Lysine + CO2 (R00451, EC 4.1.1.20). Catalysed by diaminopimelate decarboxylase: lysA (O0236_001560).
